Tetrahydrofolate biosynthesis in Eremothecium gossypii ATCC 10895

Class: Cofactor biosynthesis. Proteins placed by automatic annotation (unreviewed entries).

Sub-pathway: 4-aminobenzoate from chorismate
Step 1 of 2: aminodeoxychorismate synthase (EC 2.6.1.85). Genes: AGOS_AER267W (Q756X2)
  chorismate + L-glutamine = 4-amino-4-deoxychorismate + L-glutamate [RHEA:11672]

Sub-pathway: 7,8-dihydrofolate from 2-amino-4-hydroxy-6-hydroxymethyl-7,8-dihydropteridine diphosphate and 4-aminobenzoate
Step 1 of 2: dihydropteroate synthase (EC 2.5.1.15); 2-amino-4-hydroxy-6-hydroxymethyldihydropteridine diphosphokinase (EC 2.7.6.3); dihydroneopterin aldolase (EC 4.1.2.25). Genes: AGOS_AFR647C (Q752C8)
  (7,8-dihydropterin-6-yl)methyl diphosphate + 4-aminobenzoate = 7,8-dihydropteroate + diphosphate [RHEA:19949]
  6-hydroxymethyl-7,8-dihydropterin + ATP = (7,8-dihydropterin-6-yl)methyl diphosphate + AMP + H(+) [RHEA:11412]
  7,8-dihydroneopterin = 6-hydroxymethyl-7,8-dihydropterin + glycolaldehyde [RHEA:10540]

Not placed at a step:
Other members. Genes: AGOS_ACR124W (Q75BZ5)
